GMP biosynthesis via salvage pathway in Cricetibacter osteomyelitidis

Class: Purine metabolism. Proteins placed by automatic annotation (unreviewed entries).

Sub-pathway: GMP from guanine
Step 1 of 1: hypoxanthine phosphoribosyltransferase (EC 2.4.2.8); xanthine phosphoribosyltransferase (EC 2.4.2.22). Genes: gpt (EDC44_10576, A0A4R2T2R6)
  GMP + diphosphate = guanine + 5-phospho-alpha-D-ribose 1-diphosphate [RHEA:25424]
  IMP + diphosphate = hypoxanthine + 5-phospho-alpha-D-ribose 1-diphosphate [RHEA:17973]
  XMP + diphosphate = xanthine + 5-phospho-alpha-D-ribose 1-diphosphate [RHEA:10800]
